Organism: Bacillus mesophilus. Proteins placed by automatic annotation (unreviewed entries).

Member: tRNA (guanine(46)-N(7))-methyltransferase (EC 2.1.1.33). Genes: trmB (G4D63_09410, A0A6M0Q6K4)
  guanosine(46) in tRNA + S-adenosyl-L-methionine = N(7)-methylguanosine(46) in tRNA + S-adenosyl-L-homocysteine [RHEA:42708]

Pathway: N(7)-methylguanine-tRNA biosynthesis (trna modification) in Bacillus mesophilus.
